Organism: Sphingomonas changbaiensis NBRC 104936. Proteins placed by automatic annotation (unreviewed entries).

Sub-pathway: L-cysteine from L-serine
Step 2 of 2: cysteine synthase (EC 2.5.1.47). Genes: cysK (SCH01S_34_00130, A0A0E9MQZ9)
  O-acetyl-L-serine + hydrogen sulfide = L-cysteine + acetate [RHEA:14829]

Pathway: L-cysteine biosynthesis (amino-acid biosynthesis) in Sphingomonas changbaiensis NBRC 104936.
